# RNA processing > pre-mRNA splicing > U12-type-intron-specific minor spliceosome > U11/U12 small nuclear ribonucleoprotein particle (snRNP) > RNA chaperone (U11/U12-31K)

Organism: Amborella trichopoda
Source: MapMan bin assignment (PLAZA 5.0)

Genes assigned to this bin (1):
- ATR1132G106

Identifier: 16.2.4.2.3
Parent bin: RNA processing > pre-mRNA splicing > U12-type-intron-specific minor spliceosome > U11/U12 small nuclear ribonucleoprotein particle (snRNP)
